Leucopelargonidin and leucocyanidin biosynthesis

Organism: Brassica oleracea
Source: Plant Reactome R-BOL-1119415

Inferred computationally, by protein orthology, from the curated rice pathway; names of forms and residue numbers follow that pathway's proteins.

Part of: Secondary metabolism

Steps (the source gives no order):

(1) dihydrokaempferol + NADPH + H+ + O2 -> dihydroquercetin + NADP+ + H2O
Inputs: dihydrokaempferol + NADPH + H+ + O2
Outputs: dihydroquercetin + NADP+ + H2O
Location: cytosol
Catalysed by: Bo9g174880, flavonoid 3'-monooxygenase activity (EC 1.14.14.82)
Where:
  dihydroquercetin = (+)-taxifolin

(2) eriodictyol+O2+alpha-ketoglutarate->dihydroquercetin+CO2+succinate
Inputs: eriodictyol + O2 + 2OG
Outputs: dihydroquercetin + CO2 + SUCCA
Location: cytosol
Catalysed by: Homologues of Flavanone-3-hydroxylase, putative (LOC_Os04g56700.1), flavanone 3-dioxygenase activity (EC 1.14.11.9)
Where:
  2OG = 2-oxoglutarate(2-)
  SUCCA = succinate(2-)
  Homologues of Flavanone-3-hydroxylase, putative (LOC_Os04g56700.1) = any of LOC106307555, LOC106309252, LOC106305012

Members (4): Bo9g174880, LOC106305012, LOC106307555, LOC106309252